Starch and sucrose metabolism - Aquisphaera giovannonii
KEGG pathway agv00500
Organism: Aquisphaera giovannonii (Prokaryotes > Bacteria > Planctomycetota > Aquisphaera)
The steps and any description are KEGG's general ones. This genome's genes are matched to them by orthology.
Class: Metabolism > Carbohydrate metabolism

Trehalose biosynthesis, D-glucose-1P => trehalose (module M00565, complete in this genome):
(1) D-Glucose 1-phosphate => ADP-glucose. ATP + D-Glucose 1-phosphate <=> Diphosphate + ADP-glucose (R00948, EC 2.7.7.27). Catalysed by glucose-1-phosphate adenylyltransferase: glgC_1 (OJF2_04560), glgC_2 (OJF2_60950).
(2) ADP-glucose => Amylose. ADP-glucose + Amylose <=> ADP + Amylose (R02421, EC 2.4.1.21). Catalysed by starch synthase: glgA_3 (OJF2_68120).
(3) Amylose <=> Starch (R02110, EC 2.4.1.18). Catalysed by 1,4-alpha-glucan branching enzyme: glgB_1 (OJF2_31880), glgB_2 (OJF2_56850), glgB_3 (OJF2_68720); 1,4-alpha-glucan branching enzyme: OJF2_47160.
(4) Starch => Maltodextrin. Starch + n H2O <=> (n+1) Maltodextrin (R11261, EC 3.2.1.68). Catalysed by isoamylase: glgX_1 (OJF2_28850), glgX_2 (OJF2_57100).
(5) Maltodextrin <=> 1-alpha-D-[(1->4)-alpha-D-Glucosyl](n-1)-alpha-D-glucopyranoside (R01824, EC 5.4.99.15). Catalysed by (1->4)-alpha-D-glucan 1-alpha-D-glucosylmutase: treY (OJF2_57110).
(6) 1-alpha-D-[(1->4)-alpha-D-Glucosyl](n-1)-alpha-D-glucopyranoside => alpha,alpha-Trehalose. 1-alpha-D-[(1->4)-alpha-D-Glucosyl](n-1)-alpha-D-glucopyranoside + H2O <=> alpha,alpha-Trehalose + Maltodextrin (R11256, EC 3.2.1.141). Catalysed by maltooligosyltrehalose trehalohydrolase: treZ_1 (OJF2_00670), treZ_2 (OJF2_31870), treZ_3 (OJF2_57120), treZ_4 (OJF2_77360).

Glycogen biosynthesis, glucose-1P => glycogen/starch (module M00854, complete in this genome):
(1) D-Glucose 1-phosphate => UDP-glucose. UTP + D-Glucose 1-phosphate <=> Diphosphate + UDP-glucose (R00289, EC 2.7.7.9). Catalysed by UTP--glucose-1-phosphate uridylyltransferase: gtaB (OJF2_56960).
(2) UDP-glucose => Amylose. UDP-glucose + Amylose <=> UDP + Amylose (R00292, EC 2.4.1.11). Catalysed by glycogen synthase: OJF2_04770.
(3) From the substrate of step 1: D-Glucose 1-phosphate => ADP-glucose. Reaction R00948 (glgC_1, glgC_2), as in step 1 of module M00565.
(4) ADP-glucose => Amylose. Reaction R02421 (glgA_3), as in step 2 of module M00565.
(5) Amylose => Starch. Reaction R02110 (glgB_1, glgB_2, glgB_3, OJF2_47160), as in step 3 of module M00565.

Glycogen degradation, glycogen => glucose-6P (module M00855, partly present):
(1) Starch => D-Glucose 1-phosphate. Starch + Orthophosphate <=> Amylose + D-Glucose 1-phosphate (R02111, EC 2.4.1.1). Catalysed by glycogen phosphorylase: malP (OJF2_13790), glgP (OJF2_58380); 4-alpha-glucanotransferase: malQ (OJF2_65010); 4-alpha-glucanotransferase: amyA (OJF2_68300).
(2) D-Glucose 1-phosphate <=> D-Glucose 6-phosphate (R08639, EC 5.4.2.2). Catalysed by phosphoglucomutase: pgcA (OJF2_54110).

Further reactions:
- D-Glucose 1-phosphate => CDP-glucose. CTP + D-Glucose 1-phosphate <=> Diphosphate + CDP-glucose (R00956, EC 2.7.7.33). Catalysed by glucose-1-phosphate cytidylyltransferase: rfbF (OJF2_78390).
- D-Glucose => D-Glucose 6-phosphate. ATP + D-Glucose <=> ADP + D-Glucose 6-phosphate (R00299, EC 2.7.1.2). Catalysed by glucokinase: glcK_1 (OJF2_15400), nagK (OJF2_25050), nagC (OJF2_29400), glcK_2 (OJF2_57360), glcK_3 (OJF2_63440), gmuE (OJF2_64800).
- D-Glucose 6-phosphate <=> D-Fructose 6-phosphate (R00771, EC 5.3.1.9). Catalysed by glucose-6-phosphate isomerase: pgi (OJF2_23640).
- UDP-glucose + D-Glucose 6-phosphate => alpha,alpha'-Trehalose 6-phosphate. UDP-glucose + alpha-D-Glucose 6-phosphate <=> UDP + alpha,alpha'-Trehalose 6-phosphate (R02737, EC 2.4.1.15). Catalysed by trehalose 6-phosphate synthase/phosphatase: otsA (OJF2_19300).
- alpha,alpha'-Trehalose 6-phosphate => alpha,alpha-Trehalose. alpha,alpha'-Trehalose 6-phosphate + H2O <=> alpha,alpha-Trehalose + Orthophosphate (R02778, EC 3.1.3.12). Catalysed by trehalose 6-phosphate synthase/phosphatase: otsA.
- alpha-Maltose 1-phosphate => Amylose. alpha-Maltose 1-phosphate + Amylose(n) <=> Orthophosphate + Amylose(n+2) (R09994, EC 2.4.99.16). Catalysed by starch synthase (maltosyl-transferring): glgE1 (OJF2_31890).
- Cellobiose => D-Glucose. Cellobiose + H2O <=> 2 D-Glucose (R00306, EC 3.2.1.21). Catalysed by beta-glucosidase: bglX (OJF2_62760), xyl3A (OJF2_70740), bglX (OJF2_78530); beta-glucosidase: bglA_1 (OJF2_40630).
- Cellulose => Cellodextrin. Cellulose + H2O <=> Cellulose + Cellodextrin (R11307, EC 3.2.1.4). Catalysed by endoglucanase: celH (OJF2_06410), celD (OJF2_11970), cenC (OJF2_29380).
- Cellodextrin => Cellobiose + D-Glucose. Cellodextrin + (n-2) H2O <=> (n-2) D-Glucose + Cellobiose (R02887, EC 3.2.1.21). Catalysed by beta-glucosidase: bglX, xyl3A; beta-glucosidase: bglA_1.
- Cellodextrin <=> Cellobiose (R11308, EC 3.2.1.4). Catalysed by endoglucanase: celH, celD, cenC.
- Starch => D-Glucose. Starch + H2O <=> D-Glucose + Starch (R01790, EC 3.2.1.3). Catalysed by glucoamylase: cga (OJF2_66070).
- Starch <=> Dextrin + Maltose (R02112, EC 3.2.1.1, 3.2.1.133). Catalysed by cyclomaltodextrinase / maltogenic alpha-amylase / neopullulanase: OJF2_57260; maltose alpha-D-glucosyltransferase / alpha-amylase: treS (OJF2_55740).
- Maltose => D-Glucose. Maltose + H2O <=> 2 D-Glucose (R00028, EC 3.2.1.20). Catalysed by alpha-glucosidase: OJF2_07530, OJF2_12040.
- Maltose <=> alpha,alpha-Trehalose (R01557, EC 5.4.99.16). Catalysed by maltose alpha-D-glucosyltransferase / alpha-amylase: treS.
- Maltose => D-Glucose + Amylose. Amylose + n D-Glucose <=> n Maltose (R05196, EC 2.4.1.25). Catalysed by 4-alpha-glucanotransferase: malQ; 4-alpha-glucanotransferase: amyA.
- Dextrin => D-Glucose. Dextrin + H2O <=> D-Glucose + Dextrin (R01791, EC 3.2.1.3). Catalysed by glucoamylase: cga.
- Cyclomaltodextrin => Maltodextrin. Cyclomaltodextrin + H2O <=> Maltodextrin (R03122, EC 3.2.1.54). Catalysed by cyclomaltodextrinase / maltogenic alpha-amylase / neopullulanase: OJF2_57260.
- Maltodextrin => Maltose. Maltodextrin + H2O <=> Maltose (R11262, EC 3.2.1.1, 3.2.1.133). Catalysed by cyclomaltodextrinase / maltogenic alpha-amylase / neopullulanase: OJF2_57260; maltose alpha-D-glucosyltransferase / alpha-amylase: treS.
- Sucrose => D-Glucose + D-Fructose. Sucrose + H2O <=> D-Fructose + D-Glucose (R00801, EC 3.2.1.20, 3.2.1.26). Catalysed by alpha-glucosidase: OJF2_07530, OJF2_12040; beta-fructofuranosidase: bfrA (OJF2_33500), scrB (OJF2_77470).
- D-Fructose => D-Fructose 6-phosphate. ATP + D-Fructose <=> ADP + D-Fructose 6-phosphate (R00760, EC 2.7.1.4). Catalysed by fructokinase: frlD (OJF2_68760).
- Sucrose 6-phosphate => D-Fructose + D-Glucose 6-phosphate. Sucrose 6-phosphate + H2O <=> D-Fructose + D-Glucose 6-phosphate (R03921, EC 3.2.1.26). Catalysed by beta-fructofuranosidase: bfrA, scrB.
- beta-D-Glucoside => D-Glucose. beta-D-Glucoside + H2O <=> D-Glucose + ROH (R03527, EC 3.2.1.21). Catalysed by beta-glucosidase: bglX, xyl3A; beta-glucosidase: bglA_1.

Modules complete in this genome:
- Trehalose biosynthesis, D-glucose-1P => trehalose (M00565)
- Glycogen biosynthesis, glucose-1P => glycogen/starch (M00854)
